L-methionine biosynthesis via de novo pathway in Acinetobacter defluvii

Class: Amino-acid biosynthesis. Proteins placed by automatic annotation (unreviewed entries).

Sub-pathway: L-homoserine from L-aspartate
Step 1 of 3: aspartate kinase (EC 2.7.2.4). Genes: DJ533_07975 (A0A2S2FC06)
  L-aspartate + ATP = 4-phospho-L-aspartate + ADP [RHEA:23776]
Step 2 of 3: aspartate-semialdehyde dehydrogenase (EC 1.2.1.11). Genes: asd (DJ533_16730, A0A2S2FGJ2)
  L-aspartate 4-semialdehyde + phosphate + NADP(+) = 4-phospho-L-aspartate + NADPH + H(+) [RHEA:24284]
Step 3 of 3: homoserine dehydrogenase (EC 1.1.1.3). Genes: DJ533_04195 (A0A2S2FA50)
  L-homoserine + NAD(+) = L-aspartate 4-semialdehyde + NADH + H(+) [RHEA:15757]

Sub-pathway: O-succinyl-L-homoserine from L-homoserine
Step 1 of 1: homoserine O-succinyltransferase (EC 2.3.1.46). Genes: metXS (DJ533_16445, A0A2S2FGE2)
  L-homoserine + succinyl-CoA = O-succinyl-L-homoserine + CoA [RHEA:22008]

Sub-pathway: L-homocysteine from O-succinyl-L-homoserine
Step 1 of 1. Genes: metZ (DJ533_09165, A0A2S2FD47)
  O-succinyl-L-homoserine + hydrogen sulfide = L-homocysteine + succinate [RHEA:27826]

Sub-pathway: L-methionine from L-homocysteine (MetH route)
Step 1 of 1: methionine synthase (EC 2.1.1.13). Genes: metH (DJ533_06770, A0A2S2FBL6)
  (6S)-5-methyl-5,6,7,8-tetrahydrofolate + L-homocysteine = (6S)-5,6,7,8-tetrahydrofolate + L-methionine [RHEA:11172]
